2838238.5 (emmamglass/PATHGENN): Chlorocyclohexane and chlorobenzene degradation
Organism: Leptospira sp. mild_001
5 reactions and 5 genes.
The model file names no subsystems; reactions are grouped by the subsystem or pathway that their identifiers have in BiGG, VMH, KEGG or MetaCyc, so a group may be only a fragment of its pathway.
Identifiers like lic:LIC_13027 are KEGG genes, often of other species, which seem to stand in for this genome's matching genes.

- Chloroacetic acid + H2O <-> Cl- + H+ + Glycolate in the cytosol. Chloroacetic acid halidohydrolase (EC 3.8.1.2, 3.8.1.3), encoded by lic:LIC_13027 or sulz:C1J03_13380 or lil:LA_1476 or lil:LA_0080.
- 2,4,5-Trichloro-2,5-cyclohexadiene-1-ol + H2O <-> 2,5-Dichloro-2,5-cyclohexadiene-1,4-diol + H+ + Cl- in the cytosol. LINB2-RXN (EC 3.8.1.5), encoded by rhoz:GXP67_10580.
- 1,3,4,6-Tetrachloro-1,4-cyclohexadiene + H2O <-> H+ + Cl- + 2,4,5-Trichloro-2,5-cyclohexadiene-1-ol in the cytosol. 1,3,4,6-Tetrachloro-1,4-cyclohexadiene chlorohydrolase (EC 3.8.1.5), encoded by rhoz:GXP67_10580.
- beta-BHC + H2O <-> beta-2,3,4,5,6-Pentachlorocyclohexanol + H+ + Cl- in the cytosol. beta-hexachlorocyclohexane halidohydrolase (EC 3.8.1.5), encoded by rhoz:GXP67_10580.
- H2O + beta-2,3,4,5,6-Pentachlorocyclohexanol <-> beta-2,3,5,6-Tetrachloro-1,4-cyclohexanediol + H+ + Cl- in the cytosol. beta-2,3,4,5,6-Pentachlorocyclohexanol halidohydrolase (EC 3.8.1.5), encoded by rhoz:GXP67_10580.

Genes: lic:LIC_13027, sulz:C1J03_13380, lil:LA_1476, lil:LA_0080, rhoz:GXP67_10580